Organism: Xanthomonas pisi. Proteins placed by automatic annotation (unreviewed entries).

Sub-pathway: 1-deoxy-D-xylulose 5-phosphate from D-glyceraldehyde 3-phosphate and pyruvate
Step 1 of 1: 1-deoxy-D-xylulose-5-phosphate synthase (EC 2.2.1.7). Genes: dxs (XpiCFBP4643_17380, A0A2S7CZR1)
  D-glyceraldehyde 3-phosphate + pyruvate + H(+) = 1-deoxy-D-xylulose 5-phosphate + CO2 [RHEA:12605]

Pathway: 1-deoxy-D-xylulose 5-phosphate biosynthesis (metabolic intermediate biosynthesis) in Xanthomonas pisi.
